EMBL GEMs Noviherbaspirillum autotrophicum TSA66: Fatty acid activation
Organism: Noviherbaspirillum autotrophicum TSA66
4 reactions and 5 genes.
The model file names no subsystems; reactions are grouped by the subsystem or pathway that their identifiers have in BiGG, VMH, KEGG or MetaCyc, so a group may be only a fragment of its pathway.

- ATP + CoA + Hexadecanoate (n-C16:0) → AMP + Palmitoyl-CoA (n-C16:0CoA) + Diphosphate in the cytosol. Fatty acid  CoA ligase  hexadecanoate (EC 6.2.1.3), encoded by WP_040039055.1 or WP_040041423.1 or WP_040042274.1 or WP_052452145.1 or WP_094299084.1.
- ATP + CoA + Hexadecenoate (n-C16:1) → AMP + Hexadecenoyl-CoA (n-C16:1CoA) + Diphosphate in the cytosol. Fatty acid  CoA ligase  hexadecenoate, encoded by WP_040039055.1 or WP_040042274.1 or WP_094299084.1.
- ATP + CoA + Octadecenoate (n-C18:1) → AMP + Octadecenoyl-CoA (n-C18:1CoA) + Diphosphate in the cytosol. Fatty acid  CoA ligase  octadecenoate, encoded by WP_040039055.1 or WP_040042274.1 or WP_094299084.1.
- ATP + CoA + Octanoate (n-C8:0) → AMP + Octanoyl-CoA (n-C8:0CoA) + Diphosphate in the cytosol. Fatty-acid--CoA ligase (octanoate) (EC 6.2.1.3), encoded by WP_052452145.1.